# Multi-process regulation > circadian clock system > evening element regulation > Evening Complex (EC) > component LUX

Organism: Trifolium pratense
Source: MapMan bin assignment (PLAZA 5.0)

Genes assigned to this bin (2):
- TPR.G23585
- TPR.G22682

Identifier: 27.1.6.3.1
Parent bin: Multi-process regulation > circadian clock system > evening element regulation > Evening Complex (EC)
